RNA processing > mRNA silencing > miRNA pathway > RNA-induced silencing complex (RISC) assembly and export > export karyopherin (XPO1)
Glycine max, MapMan bin assignment (MapMan store resource 533)

Identifier: 16.5.2.2.8
Parent bin: RNA processing > mRNA silencing > miRNA pathway > RNA-induced silencing complex (RISC) assembly and export

Genes assigned to this bin (4):
LOC100802384 LOC100783433 LOC100813443 LOC100787912
